5-methoxycarbonylmethyl-2-thiouridine-tRNA biosynthesis in Electrophorus electricus

Class: tRNA modification. Proteins placed by automatic annotation (unreviewed entries).

Member: molybdopterin synthase sulfurtransferase (EC 2.8.1.11); molybdopterin-synthase adenylyltransferase (EC 2.7.7.80). Genes: MOCS3 (A0A4W4HFX9)
  [molybdopterin-synthase sulfur-carrier protein]-C-terminal Gly-Gly-AMP + S-sulfanyl-L-cysteinyl-[cysteine desulfurase] + AH2 = [molybdopterin-synthase sulfur-carrier protein]-C-terminal-Gly-aminoethanethioate + L-cysteinyl-[cysteine desulfurase] + A + AMP + 2 H(+) [RHEA:48612]
  [molybdopterin-synthase sulfur-carrier protein]-C-terminal Gly-Gly + ATP + H(+) = [molybdopterin-synthase sulfur-carrier protein]-C-terminal Gly-Gly-AMP + diphosphate [RHEA:43616]
Member: tRNA carboxymethyluridine synthase (EC 2.3.1.311). Genes: ELP3 (A0A4W4EF22)
  uridine(34) in tRNA + acetyl-CoA + S-adenosyl-L-methionine + H2O = 5-(carboxymethyl)uridine(34) in tRNA + 5'-deoxyadenosine + L-methionine + CoA + 2 H(+) [RHEA:61020]
Other members. Genes: ctu1 (A0A4W4EIZ8), ELP6 (A0A4W4F9C9), urm1 (A0A4W4FAS0), ELP5 (A0A4W4FPR3), ELP2 (A0A4W4GRN2), CTU2 (A0A4W4GZ13), ELP1 (A0A4W4HCC7), ELP4 (A0A4W4HRS4)
